Organism: Plasmodium reichenowi. Proteins placed by automatic annotation (unreviewed entries).

Sub-pathway: selenocysteinyl-tRNA(Sec) from L-seryl-tRNA(Sec) (archaeal/eukaryal route)
Step 2 of 2: O-phospho-L-seryl-tRNA(Sec):L-selenocysteinyl-tRNA synthase (EC 2.9.1.2). Genes: SEPSECS (PRCDC_1204400, A0A060S0D7)
  O-phospho-L-seryl-tRNA(Sec) + selenophosphate + H2O = L-selenocysteinyl-tRNA(Sec) + 2 phosphate [RHEA:25041]

Pathway: selenocysteinyl-tRNA(Sec) biosynthesis (aminoacyl-trna biosynthesis) in Plasmodium reichenowi.
